Organism: Triticum aestivum
Source: MapMan bin assignment (PLAZA 5.0)

Genes assigned to this bin (6):
LOC123060407, LOC123164712, LOC123160057, LOC123068952, LOC123114685, LOC123077474

MapMan bin: Protein biosynthesis > aminoacyl-tRNA synthetase activities > glutamine-tRNA ligase
Identifier: 17.2.6
Parent bin: Protein biosynthesis > aminoacyl-tRNA synthetase activities
